A KEGG organism pathway
Organism: Prevotella veroralis (Prokaryotes > Bacteria > Bacteroidota > Prevotella)
The steps and any description are KEGG's general ones. This genome's genes are matched to them by orthology.

Reactions:
  Nicotinate D-ribonucleotide <=> Deamino-NAD+. ATP + Nicotinate D-ribonucleotide <=> Diphosphate + Deamino-NAD+ (R03005, EC 2.7.7.18). Catalysed by nicotinate-nucleotide adenylyltransferase: J5A55_07195.
  Deamino-NAD+ => NAD+. ATP + Deamino-NAD+ + L-Glutamine + H2O <=> AMP + Diphosphate + NAD+ + L-Glutamate (R00257, EC 6.3.5.1). Catalysed by NAD+ synthase (glutamine-hydrolysing): J5A55_03920.
  Nicotinate D-ribonucleotide <=> Nicotinate. Nicotinate D-ribonucleotide + Diphosphate + ADP + Orthophosphate <=> Nicotinate + 5-Phospho-alpha-D-ribose 1-diphosphate + ATP + H2O + H+ (R01724, EC 6.3.4.21). Catalysed by nicotinate phosphoribosyltransferase: pncB (J5A55_12090).
  Nicotinate D-ribonucleotide => Nicotinate D-ribonucleoside. Nicotinate D-ribonucleotide + H2O <=> Nicotinate D-ribonucleoside + Orthophosphate (R03346, EC 3.1.3.5). Catalysed by 5'-nucleotidase: J5A55_06410; 5'/3'-nucleotidase: surE (J5A55_01490).
  Nicotinate D-ribonucleoside <=> Nicotinate. Nicotinate D-ribonucleoside + Orthophosphate <=> Nicotinate + alpha-D-Ribose 1-phosphate + H+ (R02295, EC 2.4.2.1). Catalysed by purine-nucleoside phosphorylase: J5A55_04575.
  Deamino-NAD+ => Nicotinate D-ribonucleotide. Deamino-NAD+ + H2O <=> AMP + Nicotinate D-ribonucleotide (R03004, EC 3.6.1.22). Catalysed by NAD+ diphosphatase: nudC (J5A55_04520).
  Nicotinamide => Nicotinate. Nicotinamide + H2O <=> Nicotinate + Ammonia (R01268, EC 3.5.1.19). Catalysed by nicotinamidase/pyrazinamidase: J5A55_02200.
  NAD+ => Nicotinamide D-ribonucleotide. NAD+ + H2O <=> AMP + Nicotinamide D-ribonucleotide (R00103, EC 3.6.1.22). Catalysed by NAD+ diphosphatase: nudC.
  Nicotinamide D-ribonucleotide <=> NAD+. ATP + Nicotinamide D-ribonucleotide <=> Diphosphate + NAD+ (R00137, EC 2.7.7.18). Catalysed by nicotinate-nucleotide adenylyltransferase: J5A55_07195.
  NAD+ => NADP+. ATP + NAD+ <=> ADP + NADP+ (R00104, EC 2.7.1.23). Catalysed by NAD+ kinase: J5A55_07590.
  NAD+ => Nicotinamide. NAD+ + Histone N6-acetyl-L-lysine + H2O <=> Nicotinamide + Histone-L-lysine + O-Acetyl-ADP-ribose + H+ (R10633, EC 2.3.1.286). Catalysed by NAD-dependent protein deacetylase/lipoamidase: J5A55_08015.
  NAD+ => Nicotinamide. NAD+ + Protein N6-acetyl-L-lysine + H2O <=> Nicotinamide + Protein lysine + O-Acetyl-ADP-ribose + H+ (R10634, EC 2.3.1.286). Catalysed by NAD-dependent protein deacetylase/lipoamidase: J5A55_08015.
  Nicotinamide D-ribonucleotide => Nicotinate D-ribonucleotide. Nicotinamide D-ribonucleotide + H2O <=> Nicotinate D-ribonucleotide + Ammonia (R02322, EC 3.5.1.42). Catalysed by nicotinamide-nucleotide amidase: J5A55_04035.
  Nicotinamide D-ribonucleotide => Nicotinamide-beta-riboside. Nicotinamide D-ribonucleotide + H2O <=> Nicotinamide-beta-riboside + Orthophosphate (R02323, EC 3.1.3.5). Catalysed by 5'-nucleotidase: J5A55_06410; 5'/3'-nucleotidase: surE.
  Nicotinamide-beta-riboside <=> Nicotinamide. Nicotinamide-beta-riboside + Orthophosphate <=> Nicotinamide + alpha-D-Ribose 1-phosphate (R02294, EC 2.4.2.1). Catalysed by purine-nucleoside phosphorylase: J5A55_04575.

The pathway described above: Nicotinate and nicotinamide metabolism - Prevotella veroralis
KEGG pathway pvf00760
Class: Metabolism > Metabolism of cofactors and vitamins
